Organism: Chromatium okenii. Proteins placed by automatic annotation (unreviewed entries).

Other members. Genes: nagZ (CXB77_02590, A0A2S7XVG3)

Pathway: peptidoglycan recycling (cell wall biogenesis) in Chromatium okenii.
